EMBL GEMs Chitinophaga niabensis DSM 24787: Cell Envelope Biosynthesis
Organism: Chitinophaga niabensis DSM 24787
103 reactions and 43 genes.
The model file names no subsystems; reactions are grouped by the subsystem or pathway that their identifiers have in BiGG, VMH, KEGG or MetaCyc, so a group may be only a fragment of its pathway.

1. 3-oxoacyl-[acyl-carrier-protein] reductase (n-C4:0) (3OAR40), EC 1.1.1.100
   Acetoacetyl-ACP + H+ + Nicotinamide adenine dinucleotide phosphate - reduced <=> (3R)-3-Hydroxyacyl-[acyl-carrier protein] + Nicotinamide adenine dinucleotide phosphate  (cytosol)
   Genes: WP_074238183.1 or WP_074238761.1 or WP_074241476.1 or WP_074241583.1 or WP_074241748.1

2. 3-hydroxyacyl-[acyl-carrier-protein] dehydratase (n-C4:0) (3HAD40), EC 4.2.1.58
   (3R)-3-Hydroxyacyl-[acyl-carrier protein] => But-2-enoyl-[acyl-carrier protein] + H2O  (cytosol)

3. Enoyl-[acyl-carrier-protein] reductase (NADH) (n-C4:0) (EAR40x), EC 2.3.1.-
   But-2-enoyl-[acyl-carrier protein] + H+ + Nicotinamide adenine dinucleotide - reduced => Butyryl-ACP (n-C4:0ACP) + Nicotinamide adenine dinucleotide  (cytosol)
   Genes: WP_074240207.1

4. 3-oxoacyl-[acyl-carrier-protein] synthase (n-C6:0) (3OAS60), EC 2.3.1.86
   Butyryl-ACP (n-C4:0ACP) + H+ + Malonyl-[acyl-carrier protein] => 3-Oxohexanoyl-[acyl-carrier protein] + Acyl carrier protein + CO2  (cytosol)
   Genes: WP_074239846.1 or WP_074239857.1 or WP_074240287.1 or WP_074240365.1 or WP_074241131.1 or WP_074242571.1

5. 3-oxoacyl-[acyl-carrier-protein] reductase (n-C6:0) (3OAR60), EC 2.3.1.86
   3-Oxohexanoyl-[acyl-carrier protein] + H+ + Nicotinamide adenine dinucleotide phosphate - reduced <=> (R)-3-Hydroxyhexanoyl-[acyl-carrier protein] + Nicotinamide adenine dinucleotide phosphate  (cytosol)
   Genes: WP_074238183.1 or WP_074238761.1 or WP_074241476.1 or WP_074241583.1 or WP_074241748.1

6. 3-hydroxyacyl-[acyl-carrier-protein] dehydratase (n-C6:0) (3HAD60), EC 4.2.1.59
   (R)-3-Hydroxyhexanoyl-[acyl-carrier protein] => H2O + Trans-Hex-2-enoyl-[acyl-carrier protein]  (cytosol)

7. Enoyl-[acyl-carrier-protein] reductase (NADH) (n-C6:0) (EAR60x), EC 2.3.1.-
   H+ + Nicotinamide adenine dinucleotide - reduced + Trans-Hex-2-enoyl-[acyl-carrier protein] => Hexanoyl-ACP (n-C6:0ACP) + Nicotinamide adenine dinucleotide  (cytosol)
   Genes: WP_074240207.1

8. 3-oxoacyl-[acyl-carrier-protein] synthase (n-C8:0) (3OAS80), EC 2.3.1.86
   H+ + Hexanoyl-ACP (n-C6:0ACP) + Malonyl-[acyl-carrier protein] => 3-Oxooctanoyl-[acyl-carrier protein] + Acyl carrier protein + CO2  (cytosol)
   Genes: WP_074239846.1 or WP_074239857.1 or WP_074240287.1 or WP_074240365.1 or WP_074241131.1 or WP_074242571.1

9. 3-oxoacyl-[acyl-carrier-protein] reductase (n-C8:0) (3OAR80), EC 2.3.1.86
   3-Oxooctanoyl-[acyl-carrier protein] + H+ + Nicotinamide adenine dinucleotide phosphate - reduced <=> (R)-3-Hydroxyoctanoyl-[acyl-carrier protein] + Nicotinamide adenine dinucleotide phosphate  (cytosol)
   Genes: WP_074238183.1 or WP_074238761.1 or WP_074241476.1 or WP_074241583.1 or WP_074241748.1

10. 3-hydroxyacyl-[acyl-carrier-protein] dehydratase (n-C8:0) (3HAD80), EC 4.2.1.59
   (R)-3-Hydroxyoctanoyl-[acyl-carrier protein] => H2O + Trans-Oct-2-enoyl-[acyl-carrier protein]  (cytosol)

11. Enoyl-[acyl-carrier-protein] reductase (NADH) (n-C8:0) (EAR80x), EC 2.3.1.-
   H+ + Nicotinamide adenine dinucleotide - reduced + Trans-Oct-2-enoyl-[acyl-carrier protein] => Nicotinamide adenine dinucleotide + Octanoyl-ACP (n-C8:0ACP)  (cytosol)
   Genes: WP_074240207.1

12. 3-oxoacyl-[acyl-carrier-protein] synthase (n-C10:0) (3OAS100), EC 2.3.1.86
   H+ + Malonyl-[acyl-carrier protein] + Octanoyl-ACP (n-C8:0ACP) => 3-Oxodecanoyl-[acyl-carrier protein] + Acyl carrier protein + CO2  (cytosol)
   Genes: WP_074239846.1 or WP_074239857.1 or WP_074240287.1 or WP_074240365.1 or WP_074241131.1 or WP_074242571.1

13. 3-oxoacyl-[acyl-carrier-protein] reductase (n-C10:0) (3OAR100), EC 2.3.1.86
   3-Oxodecanoyl-[acyl-carrier protein] + H+ + Nicotinamide adenine dinucleotide phosphate - reduced <=> (R)-3-Hydroxydecanoyl-[acyl-carrier protein] + Nicotinamide adenine dinucleotide phosphate  (cytosol)
   Genes: WP_074238183.1 or WP_074238761.1 or WP_074241476.1 or WP_074241583.1 or WP_074241748.1

14. 3-hydroxyacyl-[acyl-carrier-protein] dehydratase (n-C10:0) (3HAD100), EC 4.2.1.59
   (R)-3-Hydroxydecanoyl-[acyl-carrier protein] => H2O + Trans-Dec-2-enoyl-[acyl-carrier protein]  (cytosol)

15. Enoyl-[acyl-carrier-protein] reductase (NADH) (n-C10:0) (EAR100x), EC 2.3.1.-
   H+ + Nicotinamide adenine dinucleotide - reduced + Trans-Dec-2-enoyl-[acyl-carrier protein] => Decanoyl-ACP (n-C10:0ACP) + Nicotinamide adenine dinucleotide  (cytosol)
   Genes: WP_074240207.1

16. 3-oxoacyl-[acyl-carrier-protein] synthase (n-C12:0) (3OAS120), EC 2.3.1.86
   Decanoyl-ACP (n-C10:0ACP) + H+ + Malonyl-[acyl-carrier protein] => 3-Oxododecanoyl-[acyl-carrier protein] + Acyl carrier protein + CO2  (cytosol)
   Genes: WP_074239846.1 or WP_074239857.1 or WP_074240287.1 or WP_074240365.1 or WP_074241131.1 or WP_074242571.1

17. 3-oxoacyl-[acyl-carrier-protein] reductase (n-C12:0) (3OAR120), EC 2.3.1.86
   3-Oxododecanoyl-[acyl-carrier protein] + H+ + Nicotinamide adenine dinucleotide phosphate - reduced <=> (R)-3-Hydroxydodecanoyl-[acyl-carrier protein] + Nicotinamide adenine dinucleotide phosphate  (cytosol)
   Genes: WP_074238183.1 or WP_074238761.1 or WP_074241476.1 or WP_074241583.1 or WP_074241748.1

18. 3-hydroxyacyl-[acyl-carrier-protein] dehydratase (n-C12:0) (3HAD120), EC 4.2.1.59
   (R)-3-Hydroxydodecanoyl-[acyl-carrier protein] => H2O + Trans-Dodec-2-enoyl-[acyl-carrier protein]  (cytosol)

19. Enoyl-[acyl-carrier-protein] reductase (NADH) (n-C12:0) (EAR120x), EC 2.3.1.-
   H+ + Nicotinamide adenine dinucleotide - reduced + Trans-Dodec-2-enoyl-[acyl-carrier protein] => Dodecanoyl-ACP (n-C12:0ACP) + Nicotinamide adenine dinucleotide  (cytosol)
   Genes: WP_074240207.1

20. 3-oxoacyl-[acyl-carrier-protein] synthase (n-C14:0) (3OAS140), EC 2.3.1.86
   Dodecanoyl-ACP (n-C12:0ACP) + H+ + Malonyl-[acyl-carrier protein] => 3-Oxotetradecanoyl-[acyl-carrier protein] + Acyl carrier protein + CO2  (cytosol)
   Genes: WP_074239846.1 or WP_074239857.1 or WP_074240287.1 or WP_074240365.1 or WP_074241131.1 or WP_074242571.1

21. 3-oxoacyl-[acyl-carrier-protein] reductase (n-C14:0) (3OAR140), EC 2.3.1.86
   3-Oxotetradecanoyl-[acyl-carrier protein] + H+ + Nicotinamide adenine dinucleotide phosphate - reduced <=> (R)-3-Hydroxytetradecanoyl-[acyl-carrier protein] + Nicotinamide adenine dinucleotide phosphate  (cytosol)
   Genes: WP_074238183.1 or WP_074238761.1 or WP_074241476.1 or WP_074241583.1 or WP_074241748.1

22. 3-hydroxyacyl-[acyl-carrier-protein] dehydratase (n-C14:0) (3HAD140), EC 4.2.1.59
   (R)-3-Hydroxytetradecanoyl-[acyl-carrier protein] => H2O + Trans-Tetradec-2-enoyl-[acyl-carrier protein]  (cytosol)

23. Enoyl-[acyl-carrier-protein] reductase (NADH) (n-C14:0) (EAR140x), EC 2.3.1.-
   H+ + Nicotinamide adenine dinucleotide - reduced + Trans-Tetradec-2-enoyl-[acyl-carrier protein] => Myristoyl-ACP (n-C14:0ACP) + Nicotinamide adenine dinucleotide  (cytosol)
   Genes: WP_074240207.1

24. 3-oxoacyl-[acyl-carrier-protein] synthase (n-C16:0) (3OAS160), EC 2.3.1.86
   H+ + Malonyl-[acyl-carrier protein] + Myristoyl-ACP (n-C14:0ACP) => 3-Oxohexadecanoyl-[acyl-carrier protein] + Acyl carrier protein + CO2  (cytosol)
   Genes: WP_074239846.1 or WP_074239857.1 or WP_074240287.1 or WP_074240365.1 or WP_074241131.1 or WP_074242571.1

25. 3-oxoacyl-[acyl-carrier-protein] reductase (n-C16:0) (3OAR160), EC 2.3.1.86
   3-Oxohexadecanoyl-[acyl-carrier protein] + H+ + Nicotinamide adenine dinucleotide phosphate - reduced <=> R-3-hydroxypalmitoyl-[acyl-carrier protein] + Nicotinamide adenine dinucleotide phosphate  (cytosol)
   Genes: WP_074238183.1 or WP_074238761.1 or WP_074241476.1 or WP_074241583.1 or WP_074241748.1

26. 3-hydroxyacyl-[acyl-carrier-protein] dehydratase (n-C16:0) (3HAD160), EC 4.2.1.59
   R-3-hydroxypalmitoyl-[acyl-carrier protein] => H2O + Trans-Hexadec-2-enoyl-[acyl-carrier protein]  (cytosol)

27. Enoyl-[acyl-carrier-protein] reductase (NADH) (n-C16:0) (EAR160x), EC 1.3.1.9
   H+ + Nicotinamide adenine dinucleotide - reduced + Trans-Hexadec-2-enoyl-[acyl-carrier protein] => Nicotinamide adenine dinucleotide + Palmitoyl-ACP (n-C16:0ACP)  (cytosol)
   Genes: WP_074240207.1

28. 3-oxoacyl-[acyl-carrier-protein] synthase (n-C18:0) (3OAS180), EC 2.3.1.41
   H+ + Malonyl-[acyl-carrier protein] + Palmitoyl-ACP (n-C16:0ACP) => 3-Oxooctadecanoyl-[acyl-carrier protein] + Acyl carrier protein + CO2  (cytosol)
   Genes: WP_074239846.1 or WP_074239857.1 or WP_074240287.1 or WP_074240365.1 or WP_074241131.1 or WP_074242571.1

29. 3-oxoacyl-[acyl-carrier-protein] reductase (n-C18:0) (3OAR180), EC 1.1.1.100
   3-Oxooctadecanoyl-[acyl-carrier protein] + H+ + Nicotinamide adenine dinucleotide phosphate - reduced <=> (R)-3-Hydroxyoctadecanoyl-[acyl-carrier protein] + Nicotinamide adenine dinucleotide phosphate  (cytosol)
   Genes: WP_074238183.1 or WP_074238761.1 or WP_074241476.1 or WP_074241583.1 or WP_074241748.1

30. 3-hydroxyacyl-[acyl-carrier-protein] dehydratase (n-C18:0) (3HAD180), EC 4.2.1.61
   (R)-3-Hydroxyoctadecanoyl-[acyl-carrier protein] => H2O + Trans-octadec-2-enoyl-[acyl-carrier protein]  (cytosol)

31. Enoyl-[acyl-carrier-protein] reductase (NADH) (n-C18:0) (EAR180x), EC 1.3.1.9
   H+ + Nicotinamide adenine dinucleotide - reduced + Trans-octadec-2-enoyl-[acyl-carrier protein] => Nicotinamide adenine dinucleotide + Octadecanoyl-ACP (n-C18:0ACP)  (cytosol)
   Genes: WP_074240207.1

32. Enoyl-[acyl-carrier-protein] reductase (NADPH) (n-C18:0) (EAR180y), EC 1.3.1.10
   H+ + Nicotinamide adenine dinucleotide phosphate - reduced + Trans-octadec-2-enoyl-[acyl-carrier protein] => Nicotinamide adenine dinucleotide phosphate + Octadecanoyl-ACP (n-C18:0ACP)  (cytosol)
   Genes: WP_074240207.1

33. Acyl-[acyl-carrier-protein] synthetase  (n-C16:1) (AACPS4)
   Acyl carrier protein + ATP + Hexadecenoate (n-C16:1) => AMP + Cis-hexadec-9-enoyl-[acyl-carrier protein] (n-C16:1) + Diphosphate  (cytosol)

34. 3-oxoacyl-[acyl-carrier-protein] synthase (n-C18:1) (3OAS181), EC 2.3.1.179
   H+ + Cis-hexadec-9-enoyl-[acyl-carrier protein] (n-C16:1) + Malonyl-[acyl-carrier protein] => 3-oxo-cis-vacc-11-enoyl-[acyl-carrier protein] + Acyl carrier protein + CO2  (cytosol)
   Genes: WP_074239846.1 or WP_074239857.1 or WP_074240287.1 or WP_074240365.1 or WP_074241131.1 or WP_074242571.1

35. 3-oxoacyl-[acyl-carrier-protein] reductase (n-C18:1) (3OAR181), EC 1.1.1.100
   3-oxo-cis-vacc-11-enoyl-[acyl-carrier protein] + H+ + Nicotinamide adenine dinucleotide phosphate - reduced => (R)-3-hydroxy-cis-vacc-11-enoyl-[acyl-carrier protein] + Nicotinamide adenine dinucleotide phosphate  (cytosol)
   Genes: WP_074238183.1 or WP_074238761.1 or WP_074241476.1 or WP_074241583.1 or WP_074241748.1

36. 3-hydroxyacyl-[acyl-carrier-protein] dehydratase (n-C18:1) (3HAD181), EC 4.2.1.61
   (R)-3-hydroxy-cis-vacc-11-enoyl-[acyl-carrier protein] => H2O + Trans-3-cis-11-vacceoyl-[acyl-carrier protein]  (cytosol)

37. Enoyl-[acyl-carrier-protein] reductase (NADH) (n-C18:1) (EAR181x), EC 1.3.1.9
   H+ + Nicotinamide adenine dinucleotide - reduced + Trans-3-cis-11-vacceoyl-[acyl-carrier protein] => Nicotinamide adenine dinucleotide + Cis-octadec-11-enoyl-[acyl-carrier protein] (n-C18:1)  (cytosol)
   Genes: WP_074240207.1

38. Enoyl-[acyl-carrier-protein] reductase (NADPH) (n-C18:1) (EAR181y), EC 1.3.1.10
   H+ + Nicotinamide adenine dinucleotide phosphate - reduced + Trans-3-cis-11-vacceoyl-[acyl-carrier protein] => Nicotinamide adenine dinucleotide phosphate + Cis-octadec-11-enoyl-[acyl-carrier protein] (n-C18:1)  (cytosol)
   Genes: WP_074240207.1

39. Acyl-[acyl-carrier-protein] synthetase  (n-C10:0) (AACPS8), EC 6.2.1.20
   Acyl carrier protein + ATP + Decanoate (n-C10:0) => AMP + Decanoyl-ACP (n-C10:0ACP) + Diphosphate  (cytosol)

40. Fatty-acyl-ACP hydrolase (FA100ACPHi), EC 3.1.2.21
   Decanoyl-ACP (n-C10:0ACP) + H2O => Acyl carrier protein + Decanoate (n-C10:0) + H+  (cytosol)
   Genes: WP_084185766.1

41. Acyl-[acyl-carrier-protein] synthetase  (n-C8:0) (AACPS9), EC 6.2.1.
   Acyl carrier protein + ATP + Octanoate (n-C8:0) => AMP + Octanoyl-ACP (n-C8:0ACP) + Diphosphate  (cytosol)

42. Fatty-acyl-ACP hydrolase (FA80ACPHi), EC 3.1.2.21
   H2O + Octanoyl-ACP (n-C8:0ACP) => Acyl carrier protein + H+ + Octanoate (n-C8:0)  (cytosol)
   Genes: WP_084185766.1

43. Fatty-acyl-ACP hydrolase (FA160ACPHi), EC 3.1.2.14
   H2O + Palmitoyl-ACP (n-C16:0ACP) => Acyl carrier protein + H+ + Hexadecanoate (n-C16:0)  (cytosol)
   Genes: WP_084185766.1

44. Enoyl-[acyl-carrier-protein] reductase (NADPH) (n-C16:0) (EAR160y), EC 1.3.1.10
   H+ + Nicotinamide adenine dinucleotide phosphate - reduced + Trans-Hexadec-2-enoyl-[acyl-carrier protein] => Nicotinamide adenine dinucleotide phosphate + Palmitoyl-ACP (n-C16:0ACP)  (cytosol)
   Genes: WP_074240207.1

45. Enoyl-[acyl-carrier-protein] reductase (NADPH) (n-C14:0) (EAR140y), EC 2.3.1.86
   H+ + Nicotinamide adenine dinucleotide phosphate - reduced + Trans-Tetradec-2-enoyl-[acyl-carrier protein] => Myristoyl-ACP (n-C14:0ACP) + Nicotinamide adenine dinucleotide phosphate  (cytosol)
   Genes: WP_074240207.1

46. Enoyl-[acyl-carrier-protein] reductase (NADPH) (n-C12:0) (EAR120y), EC 2.3.1.86
   H+ + Nicotinamide adenine dinucleotide phosphate - reduced + Trans-Dodec-2-enoyl-[acyl-carrier protein] => Dodecanoyl-ACP (n-C12:0ACP) + Nicotinamide adenine dinucleotide phosphate  (cytosol)
   Genes: WP_074240207.1

47. Enoyl-[acyl-carrier-protein] reductase (NADPH) (n-C10:0) (EAR100y), EC 2.3.1.86
   H+ + Nicotinamide adenine dinucleotide phosphate - reduced + Trans-Dec-2-enoyl-[acyl-carrier protein] => Decanoyl-ACP (n-C10:0ACP) + Nicotinamide adenine dinucleotide phosphate  (cytosol)
   Genes: WP_074240207.1

48. Trans-2-decenoyl-ACP isomerase (T2DECAI)
   Trans-Dec-2-enoyl-[acyl-carrier protein] <=> Cis-dec-3-enoyl-[acyl-carrier protein] (n-C10:1)  (cytosol)

49. 3-oxoacyl-[acyl-carrier-protein] synthase (n-C12:1) (3OAS121), EC 2.3.1.41
   Cis-dec-3-enoyl-[acyl-carrier protein] (n-C10:1) + H+ + Malonyl-[acyl-carrier protein] => 3-oxo-cis-dodec-5-enoyl-[acyl-carrier protein] + Acyl carrier protein + CO2  (cytosol)
   Genes: WP_074239846.1 or WP_074239857.1 or WP_074240287.1 or WP_074240365.1 or WP_074241131.1

50. 3-oxoacyl-[acyl-carrier-protein] reductase (n-C12:1) (3OAR121), EC 1.1.1.100
   3-oxo-cis-dodec-5-enoyl-[acyl-carrier protein] + H+ + Nicotinamide adenine dinucleotide phosphate - reduced => (R)-3-hydroxy-cis-dodec-5-enoyl-[acyl-carrier protein] + Nicotinamide adenine dinucleotide phosphate  (cytosol)
   Genes: WP_074238183.1 or WP_074238761.1 or WP_074241476.1 or WP_074241583.1 or WP_074241748.1

51. 3-hydroxyacyl-[acyl-carrier-protein] dehydratase (n-C12:1) (3HAD121), EC 4.2.1.61
   (R)-3-hydroxy-cis-dodec-5-enoyl-[acyl-carrier protein] => H2O + Trans-3-cis-5-dodecenoyl-[acyl-carrier protein]  (cytosol)

52. Enoyl-[acyl-carrier-protein] reductase (NADH) (n-C12:1) (EAR121x), EC 1.3.1.9
   H+ + Nicotinamide adenine dinucleotide - reduced + Trans-3-cis-5-dodecenoyl-[acyl-carrier protein] => Cis-dodec-5-enoyl-[acyl-carrier protein] (n-C12:1) + Nicotinamide adenine dinucleotide  (cytosol)
   Genes: WP_074240207.1

53. 3-oxoacyl-[acyl-carrier-protein] synthase (n-C14:1) (3OAS141), EC 2.3.1.41
   Cis-dodec-5-enoyl-[acyl-carrier protein] (n-C12:1) + H+ + Malonyl-[acyl-carrier protein] => 3-oxo-cis-myristol-7-eoyl-[acyl-carrier protein] + Acyl carrier protein + CO2  (cytosol)
   Genes: WP_074239846.1 or WP_074239857.1 or WP_074240287.1 or WP_074240365.1 or WP_074241131.1

54. 3-oxoacyl-[acyl-carrier-protein] reductase (n-C14:1) (3OAR141), EC 1.1.1.100
   3-oxo-cis-myristol-7-eoyl-[acyl-carrier protein] + H+ + Nicotinamide adenine dinucleotide phosphate - reduced => (R)-3-hydroxy-cis-myristol-7-eoyl-[acyl-carrier protein] + Nicotinamide adenine dinucleotide phosphate  (cytosol)
   Genes: WP_074238183.1 or WP_074238761.1 or WP_074241476.1 or WP_074241583.1 or WP_074241748.1

55. 3-hydroxyacyl-[acyl-carrier-protein] dehydratase (n-C14:1) (3HAD141), EC 4.2.1.61
   (R)-3-hydroxy-cis-myristol-7-eoyl-[acyl-carrier protein] => H2O + Trans-3-cis-7-myristoleoyl-[acyl-carrier protein]  (cytosol)

56. Enoyl-[acyl-carrier-protein] reductase (NADH) (n-C14:1) (EAR141x), EC 1.3.1.9
   H+ + Nicotinamide adenine dinucleotide - reduced + Trans-3-cis-7-myristoleoyl-[acyl-carrier protein] => Nicotinamide adenine dinucleotide + Cis-tetradec-7-enoyl-[acyl-carrier protein] (n-C14:1)  (cytosol)
   Genes: WP_074240207.1

57. 3-oxoacyl-[acyl-carrier-protein] synthase (n-C16:1) (3OAS161), EC 2.3.1.41
   H+ + Malonyl-[acyl-carrier protein] + Cis-tetradec-7-enoyl-[acyl-carrier protein] (n-C14:1) => 3-oxo-cis-palm-9-eoyl-[acyl-carrier protein] + Acyl carrier protein + CO2  (cytosol)
   Genes: WP_074239846.1 or WP_074239857.1 or WP_074240287.1 or WP_074240365.1 or WP_074241131.1

58. 3-oxoacyl-[acyl-carrier-protein] reductase (n-C16:1) (3OAR161), EC 1.1.1.100
   3-oxo-cis-palm-9-eoyl-[acyl-carrier protein] + H+ + Nicotinamide adenine dinucleotide phosphate - reduced => (R)-3-hydroxy-cis-palm-9-eoyl-[acyl-carrier protein] + Nicotinamide adenine dinucleotide phosphate  (cytosol)
   Genes: WP_074238183.1 or WP_074238761.1 or WP_074241476.1 or WP_074241583.1 or WP_074241748.1

59. 3-hydroxyacyl-[acyl-carrier-protein] dehydratase (n-C16:1) (3HAD161), EC 4.2.1.61
   (R)-3-hydroxy-cis-palm-9-eoyl-[acyl-carrier protein] => H2O + Trans-3-cis-9-palmitoleoyl-[acyl-carrier protein]  (cytosol)

60. Enoyl-[acyl-carrier-protein] reductase (NADH) (n-C16:1) (EAR161x), EC 1.3.1.9
   H+ + Nicotinamide adenine dinucleotide - reduced + Trans-3-cis-9-palmitoleoyl-[acyl-carrier protein] => Cis-hexadec-9-enoyl-[acyl-carrier protein] (n-C16:1) + Nicotinamide adenine dinucleotide  (cytosol)
   Genes: WP_074240207.1

61. Enoyl-[acyl-carrier-protein] reductase (NADPH) (n-C16:1) (EAR161y), EC 1.3.1.10
   H+ + Nicotinamide adenine dinucleotide phosphate - reduced + Trans-3-cis-9-palmitoleoyl-[acyl-carrier protein] => Cis-hexadec-9-enoyl-[acyl-carrier protein] (n-C16:1) + Nicotinamide adenine dinucleotide phosphate  (cytosol)
   Genes: WP_074240207.1

62. Enoyl-[acyl-carrier-protein] reductase (NADPH) (n-C14:1) (EAR141y), EC 1.3.1.10
   H+ + Nicotinamide adenine dinucleotide phosphate - reduced + Trans-3-cis-7-myristoleoyl-[acyl-carrier protein] => Nicotinamide adenine dinucleotide phosphate + Cis-tetradec-7-enoyl-[acyl-carrier protein] (n-C14:1)  (cytosol)
   Genes: WP_074240207.1

63. Enoyl-[acyl-carrier-protein] reductase (NADPH) (n-C12:1) (EAR121y), EC 1.3.1.10
   H+ + Nicotinamide adenine dinucleotide phosphate - reduced + Trans-3-cis-5-dodecenoyl-[acyl-carrier protein] => Cis-dodec-5-enoyl-[acyl-carrier protein] (n-C12:1) + Nicotinamide adenine dinucleotide phosphate  (cytosol)
   Genes: WP_074240207.1

64. Enoyl-[acyl-carrier-protein] reductase (NADPH) (n-C8:0) (EAR80y), EC 2.3.1.86
   H+ + Nicotinamide adenine dinucleotide phosphate - reduced + Trans-Oct-2-enoyl-[acyl-carrier protein] => Nicotinamide adenine dinucleotide phosphate + Octanoyl-ACP (n-C8:0ACP)  (cytosol)
   Genes: WP_074240207.1

65. Enoyl-[acyl-carrier-protein] reductase (NADPH) (n-C6:0) (EAR60y), EC 2.3.1.86
   H+ + Nicotinamide adenine dinucleotide phosphate - reduced + Trans-Hex-2-enoyl-[acyl-carrier protein] => Hexanoyl-ACP (n-C6:0ACP) + Nicotinamide adenine dinucleotide phosphate  (cytosol)
   Genes: WP_074240207.1

66. Enoyl-[acyl-carrier-protein] reductase (NADPH) (n-C4:0) (EAR40y), EC 2.3.1.86
   But-2-enoyl-[acyl-carrier protein] + H+ + Nicotinamide adenine dinucleotide phosphate - reduced => Butyryl-ACP (n-C4:0ACP) + Nicotinamide adenine dinucleotide phosphate  (cytosol)
   Genes: WP_074240207.1

67. D-alanine-D-alanine ligase (reversible) (ALAALAr), EC 6.3.2.4
   2 D-Alanine + ATP <=> ADP + D-Alanyl-D-alanine + H+ + Phosphate  (cytosol)
   Genes: WP_074237515.1

68. UDP-N-acetylmuramoyl-L-alanyl-D-glutamyl-meso-2,6-diaminopimeloyl-D-alanyl-D-alanine synthetase (UGMDDS), EC 6.3.2.10
   D-Alanyl-D-alanine + ATP + UDP-N-acetylmuramoyl-L-alanyl-D-gamma-glutamyl-meso-2,6-diaminopimelate => ADP + H+ + Phosphate + UDP-N-acetylmuramoyl-L-alanyl-D-glutamyl-meso-2,6-diaminopimeloyl-D-alanyl-D-alanine  (cytosol)
   Genes: WP_074243092.1

69. Phospho-N-acetylmuramoyl-pentapeptide-transferase (meso-2,6-diaminopimelate) (PAPPT3), EC 2.7.8.13
   Undecaprenyl phosphate + UDP-N-acetylmuramoyl-L-alanyl-D-glutamyl-meso-2,6-diaminopimeloyl-D-alanyl-D-alanine => Undecaprenyl-diphospho-N-acetylmuramoyl-L-alanyl-D-glutamyl-meso-2,6-diaminopimeloyl-D-alanyl-D-alanine + UMP  (cytosol)
   Genes: WP_074240311.1

70. UDP-N-acetylglucosamine-N-acetylmuramyl-(pentapeptide)pyrophosphoryl-undecaprenol N-acetylglucosamine transferase (UAGPT3), EC 2.4.1.227
   UDP-N-acetyl-D-glucosamine + Undecaprenyl-diphospho-N-acetylmuramoyl-L-alanyl-D-glutamyl-meso-2,6-diaminopimeloyl-D-alanyl-D-alanine => H+ + Undecaprenyl-diphospho-N-acetylmuramoyl-(N-acetylglucosamine)-L-ala-D-glu-meso-2,6-diaminopimeloyl-D-ala-D-ala + UDP  (cytosol)
   Genes: WP_074240314.1

71. Ethanolamine ammonia-lyase (ETHAAL), EC 4.3.1.7
   Ethanolamine => Acetaldehyde + Ammonium  (cytosol)
   Genes: WP_074242863.1 and WP_074242864.1

72. Fatty-acid-CoA thioesterase (hexadecanoate) (FACOAE160), EC 3.1.2.22
   H2O + Palmitoyl-CoA (n-C16:0CoA) => Coenzyme A + H+ + Hexadecanoate (n-C16:0)  (cytosol)
   Genes: WP_074242787.1

73. Fatty-acid-CoA ligase (dodecanoate transport via vectoral Co-A coupling) (FACOAL120t2pp)
   ATP [cytosol] + Coenzyme A [cytosol] + Dodecanoate (n-C12:0) [periplasm] + H+ [periplasm] => AMP [cytosol] + Dodecanoyl-CoA (n-C12:0CoA) [cytosol] + H+ [cytosol] + Diphosphate [cytosol]

74. Fatty-acid-CoA ligase (tetradecanoate transport via vectoral Co-A coupling) (FACOAL140t2pp)
   ATP [cytosol] + Coenzyme A [cytosol] + H+ [periplasm] + Tetradecanoate (n-C14:0) [periplasm] => AMP [cytosol] + H+ [cytosol] + Diphosphate [cytosol] + Tetradecanoyl-CoA (n-C14:0CoA) [cytosol]

75. Fatty-acid-CoA ligase (tetradecenoate transport via vectoral Co-A coupling) (FACOAL141t2pp)
   ATP [cytosol] + Coenzyme A [cytosol] + H+ [periplasm] + Tetradecenoate (n-C14:1) [periplasm] => AMP [cytosol] + H+ [cytosol] + Diphosphate [cytosol] + Tetradecenoyl-CoA (n-C14:1CoA) [cytosol]

76. Fatty-acid-CoA ligase (hexadecenoate transport via vectoral Co-A coupling) (FACOAL161t2pp)
   ATP [cytosol] + Coenzyme A [cytosol] + H+ [periplasm] + Hexadecenoate (n-C16:1) [periplasm] => AMP [cytosol] + H+ [cytosol] + Hexadecenoyl-CoA (n-C16:1CoA) [cytosol] + Diphosphate [cytosol]

77. Fatty-acid-CoA ligase (octadecanoate transport via vectoral Co-A coupling) (FACOAL180t2pp)
   ATP [cytosol] + Coenzyme A [cytosol] + H+ [periplasm] + Octadecanoate (n-C18:0) [periplasm] => AMP [cytosol] + H+ [cytosol] + Diphosphate [cytosol] + Stearoyl-CoA (n-C18:0CoA) [cytosol]

78. Fatty-acid-CoA ligase (octadecenoate transport via vectoral Co-A coupling) (FACOAL181t2pp)
   ATP [cytosol] + Coenzyme A [cytosol] + H+ [periplasm] + Octadecenoate (n-C18:1) [periplasm] => AMP [cytosol] + H+ [cytosol] + Octadecenoyl-CoA (n-C18:1CoA) [cytosol] + Diphosphate [cytosol]

79. Glucosamine-1-phosphate N-acetyltransferase (G1PACT), EC 2.3.1.157
   Acetyl-CoA + D-Glucosamine 1-phosphate => N-Acetyl-D-glucosamine 1-phosphate + Coenzyme A + H+  (cytosol)
   Genes: WP_074242307.1

80. UDP-N-acetylglucosamine diphosphorylase (UAGDP), EC 2.7.7.23
   N-Acetyl-D-glucosamine 1-phosphate + H+ + UTP => Diphosphate + UDP-N-acetyl-D-glucosamine  (cytosol)
   Genes: WP_074242307.1

81. UDP-N-acetylglucosamine 1-carboxyvinyltransferase (UAGCVT), EC 2.5.1.7
   Phosphoenolpyruvate + UDP-N-acetyl-D-glucosamine => Phosphate + UDP-N-acetyl-3-O-(1-carboxyvinyl)-D-glucosamine  (cytosol)
   Genes: WP_074241882.1

82. UDP-N-acetylenolpyruvoylglucosamine reductase (UAPGR), EC 1.3.1.98
   H+ + Nicotinamide adenine dinucleotide phosphate - reduced + UDP-N-acetyl-3-O-(1-carboxyvinyl)-D-glucosamine => Nicotinamide adenine dinucleotide phosphate + UDP-N-acetylmuramate  (cytosol)
   Genes: WP_074242889.1

83. UDP-N-acetylmuramoyl-L-alanine synthetase (UAMAS), EC 6.3.2.8
   L-Alanine + ATP + UDP-N-acetylmuramate => ADP + H+ + Phosphate + UDP-N-acetylmuramoyl-L-alanine  (cytosol)
   Genes: WP_074240315.1

84. UDP-N-acetylmuramoyl-L-alanyl-D-glutamate synthetase (UAMAGS), EC 6.3.2.9
   ATP + D-Glutamate + UDP-N-acetylmuramoyl-L-alanine => ADP + H+ + Phosphate + UDP-N-acetylmuramoyl-L-alanyl-D-glutamate  (cytosol)
   Genes: WP_074240312.1

85. UDP-N-acetylmuramoyl-L-alanyl-D-glutamyl-meso-2,6-diaminopimelate synthetase (UAAGDS), EC 6.3.2.13
   Meso-2,6-Diaminoheptanedioate + ATP + UDP-N-acetylmuramoyl-L-alanyl-D-glutamate => ADP + H+ + Phosphate + UDP-N-acetylmuramoyl-L-alanyl-D-gamma-glutamyl-meso-2,6-diaminopimelate  (cytosol)
   Genes: WP_074240310.1

86. Alpha-D-glucose cytidylyltransferase (G1PCTYT), EC 2.7.7.33
   CTP + D-Glucose 1-phosphate + H+ <=> Diphosphate + CDP-glucose  (cytosol)

87. CDP glucose 4 6 dehydratase (CDPGLC46DH), EC 4.2.1.45
   CDP-glucose => H2O + CDP-4-dehydro-6-deoxy-D-glucose  (cytosol)

88. CDP 4 dehydro 6 deoxyglucose reductase (CDP4D6DGLCRx)
   H+ + Nicotinamide adenine dinucleotide - reduced + CDP-4-dehydro-6-deoxy-D-glucose => H2O + Nicotinamide adenine dinucleotide + CDP-4-dehydro-3-6-dideoxy-D-glucose  (cytosol)

89. CDP abequose synthase (CDPABEQS)
   H+ + Nicotinamide adenine dinucleotide - reduced + CDP-4-dehydro-3-6-dideoxy-D-glucose => Nicotinamide adenine dinucleotide + CDP-abequose  (cytosol)

90. Glucose-1-phosphate thymidylyltransferase (G1PTT), EC 2.7.7.24
   DTTP + D-Glucose 1-phosphate + H+ => DTDPglucose + Diphosphate  (cytosol)
   Genes: WP_074240960.1

91. DTDPglucose 4,6-dehydratase (TDPGDH), EC 4.2.1.46
   DTDPglucose => DTDP-4-dehydro-6-deoxy-D-glucose + H2O  (cytosol)
   Genes: WP_074238072.1 or WP_074240203.1 or WP_074241961.1 or WP_074241979.1 or WP_074242265.1

92. DTDP-4-dehydrorhamnose 3,5-epimerase (TDPDRE), EC 5.1.3.13
   DTDP-4-dehydro-6-deoxy-D-glucose => DTDP-4-dehydro-6-deoxy-L-mannose  (cytosol)
   Genes: WP_074240204.1

93. DTDP-4-dehydrorhamnose reductase (TDPDRR), EC 1.1.1.133
   DTDP-4-dehydro-6-deoxy-L-mannose + H+ + Nicotinamide adenine dinucleotide phosphate - reduced => DTDP-L-rhamnose + Nicotinamide adenine dinucleotide phosphate  (cytosol)
   Genes: WP_074240205.1

94. UTP-glucose-1-phosphate uridylyltransferase (irreversible) (GALUi), EC 2.7.7.9
   D-Glucose 1-phosphate + H+ + UTP => Diphosphate + UDPglucose  (cytosol)
   Genes: WP_074242307.1

95. UDPglucose 6-dehydrogenase (UDPGD), EC 1.1.1.22
   H2O + 2 Nicotinamide adenine dinucleotide + UDPglucose => 3 H+ + 2 Nicotinamide adenine dinucleotide - reduced + UDP-D-glucuronate  (cytosol)
   Genes: WP_074240201.1

96. Glutamine-fructose-6-phosphate transaminase (GF6PTA), EC 2.6.1.16
   D-Fructose 6-phosphate + L-Glutamine => D-Glucosamine 6-phosphate + L-Glutamate  (cytosol)
   Genes: WP_074243010.1

97. Phosphoglucosamine mutase (PGAMT), EC 5.4.2.10
   D-Glucosamine 1-phosphate <=> D-Glucosamine 6-phosphate  (cytosol)

98. Glutamate racemase (GLUR), EC 5.1.1.3
   D-Glutamate <=> L-Glutamate  (cytosol)
   Genes: WP_074238135.1

99. Mannose-1-phosphate guanylyltransferase (GDP) (MAN1PT2), EC 2.7.7.22
   GDP + H+ + D-Mannose 1-phosphate => GDP-D-mannose + Phosphate  (cytosol)
   Genes: WP_074239100.1 or WP_074241599.1 or WP_074242254.1

100. Myo-inositol 1-phosphatase (MI1PP), EC 3.1.3.25
   H2O + 1D-myo-Inositol 1-phosphate => Myo-Inositol + Phosphate  (cytosol)
   Genes: WP_074241894.1

101. O-antigen Acetyl-Transferase (OACT)
   Acetyl-CoA + Undecaprenyl diphosphate galactose-rhamnose-mannose-abequose => Coenzyme A + Undecaprenyl diphosphate galactose-rhamnose-mannose-abequose-acetyl  (cytosol)

102. Undecaprenyl-diphosphatase (UDCPDP)
   H2O + Undecaprenyl diphosphate => H+ + Phosphate + Undecaprenyl phosphate  (cytosol)
   Genes: WP_074239862.1 or WP_074240918.1

103. Undecaprenyl-diphosphatase (periplasm) (UDCPDPex)
   H2O + Undecaprenyl diphosphate => H+ + Phosphate + Undecaprenyl phosphate  (extracellular space)
   Genes: WP_074240918.1